Organism: Verticillium dahliae VdLs.17. Proteins placed by automatic annotation (unreviewed entries).

Sub-pathway: (S)-dihydroorotate from bicarbonate
Step 2 of 3: aspartate carbamoyltransferase (EC 2.1.3.2); carbamoyl-phosphate synthase (glutamine-hydrolyzing) (EC 6.3.5.5); carbamoyl-phosphate synthase (ammonia) (EC 6.3.4.16); glutaminase (EC 3.5.1.2). Genes: VDAG_00477 (G2WQ35)
  carbamoyl phosphate + L-aspartate = N-carbamoyl-L-aspartate + phosphate + H(+) [RHEA:20013]
  hydrogencarbonate + L-glutamine + 2 ATP + H2O = carbamoyl phosphate + L-glutamate + 2 ADP + phosphate + 2 H(+) [RHEA:18633]
  hydrogencarbonate + NH4(+) + 2 ATP = carbamoyl phosphate + 2 ADP + phosphate + 2 H(+) [RHEA:18029]
  L-glutamine + H2O = L-glutamate + NH4(+) [RHEA:15889]

Sub-pathway: UMP from orotate
Step 1 of 2: orotate phosphoribosyltransferase (EC 2.4.2.10). Genes: VDAG_08996 (G2XG17)
  orotidine 5'-phosphate + diphosphate = orotate + 5-phospho-alpha-D-ribose 1-diphosphate [RHEA:10380]

Not placed at a step:
Member: dihydroorotate oxidase (fumarate) (EC 1.3.98.1). Genes: VDAG_00052 (G2WR69)
  (S)-dihydroorotate + fumarate = orotate + succinate [RHEA:30059]
Other members. Genes: VDAG_06455 (G2X7J7), VDAG_07013 (G2XAB0)

Pathway: UMP biosynthesis via de novo pathway (pyrimidine metabolism) in Verticillium dahliae VdLs.17.
